AGORA2 Pseudomonas stutzeri ATCC 17588 LMG 11199: Benzoate degradation
Organism: Pseudomonas stutzeri ATCC 17588 LMG 11199
9 reactions and 10 genes.
Reactions are grouped by the subsystem they have in other AGORA2 strains.

reaction | equation | compartment | EC | gene rule | PMID
25K5O2AI: 2-Oxo-2,5-dihydrofuran-5-acetate delta3-delat2-isomerase | Muconolactone <=> 5-Oxo-4,5-dihydrofuran-2-acetate | cytoplasm | 5.3.3.4 | Psudomonas_stutzeri_ATCC_17588_LMG_11199__.RAST.CDS.909 | -
OXOAEL: 3-oxoadipate enol-lactone hydrolase | 5-Oxo-4,5-dihydrofuran-2-acetate + H2O => 3-Oxoadipate + H+ | cytoplasm | 3.1.1.24 | Psudomonas_stutzeri_ATCC_17588_LMG_11199__.RAST.CDS.1418 | -
2HMCOXT: 4-oxalocrotonate tautomerase | 2-Hydroxymuconate <=> 4-Oxalocrotonate | cytoplasm | 5.3.2.6 | Psudomonas_stutzeri_ATCC_17588_LMG_11199__.RAST.CDS.1349 | -
BZ12DOX: benzoate 1,2-dioxygenase | benzoate + H+ + NADH + O2 => cis-1,2-dihydroxycyclohexa-3,5-diene-1-carboxylate + NAD+ | cytoplasm | 1.14.12.10 | Psudomonas_stutzeri_ATCC_17588_LMG_11199__.RAST.CDS.914 or Psudomonas_stutzeri_ATCC_17588_LMG_11199__.RAST.CDS.915 | -
BZDIOLDH: 1,2-dihydrodihydroxybenzoate dehydrogenase | cis-1,2-dihydroxycyclohexa-3,5-diene-1-carboxylate + NAD+ => Catechol + CO2 + H+ + NADH | cytoplasm | 1.3.1.25 | Psudomonas_stutzeri_ATCC_17588_LMG_11199__.RAST.CDS.912 | -
CATDOX: catechol 1,2-dioxygenase | Catechol + O2 => cis,cis-Muconate + H+ | cytoplasm | 1.13.11.1 | Psudomonas_stutzeri_ATCC_17588_LMG_11199__.RAST.CDS.908 | -
MUCCYCI: muconate cycloisomerase | cis,cis-Muconate + H+ <=> mucolactone | cytoplasm | 5.5.1.1 | Psudomonas_stutzeri_ATCC_17588_LMG_11199__.RAST.CDS.910 | -
BZ12DOXy: Benzoate 1,2-dioxygenase, NADP | benzoate + H+ + NADPH + O2 => cis-1,2-dihydroxycyclohexa-3,5-diene-1-carboxylate + NADP+ | cytoplasm | 1.14.12.10 | Psudomonas_stutzeri_ATCC_17588_LMG_11199__.RAST.CDS.914 or Psudomonas_stutzeri_ATCC_17588_LMG_11199__.RAST.CDS.915 | -
CMLDC: 4-carboxymuconolactone decarboxylase | 2-Carboxy-2,5-dihydro-5-oxofuran-2-acetate + H+ => 5-Oxo-4,5-dihydrofuran-2-acetate + CO2 | cytoplasm | 4.1.1.44 | Psudomonas_stutzeri_ATCC_17588_LMG_11199__.RAST.CDS.2174 or Psudomonas_stutzeri_ATCC_17588_LMG_11199__.RAST.CDS.1751 | -

Genes: Psudomonas_stutzeri_ATCC_17588_LMG_11199__.RAST.CDS.909, Psudomonas_stutzeri_ATCC_17588_LMG_11199__.RAST.CDS.1349, Psudomonas_stutzeri_ATCC_17588_LMG_11199__.RAST.CDS.914, Psudomonas_stutzeri_ATCC_17588_LMG_11199__.RAST.CDS.915, Psudomonas_stutzeri_ATCC_17588_LMG_11199__.RAST.CDS.912, Psudomonas_stutzeri_ATCC_17588_LMG_11199__.RAST.CDS.908, Psudomonas_stutzeri_ATCC_17588_LMG_11199__.RAST.CDS.2174, Psudomonas_stutzeri_ATCC_17588_LMG_11199__.RAST.CDS.1751, Psudomonas_stutzeri_ATCC_17588_LMG_11199__.RAST.CDS.910, Psudomonas_stutzeri_ATCC_17588_LMG_11199__.RAST.CDS.1418